Acetyl-CoA biosynthesis in Ophiostoma piceae UAMH 11346

Class: Metabolic intermediate biosynthesis. Proteins placed by automatic annotation (unreviewed entries).

Sub-pathway: acetyl-CoA from acetate
Step 1 of 2: acetate kinase (EC 2.7.2.1). Genes: F503_06974 (S3CRH5)
  acetate + ATP = acetyl phosphate + ADP [RHEA:11352]
